Protein modification > phosphorylation > TKL protein kinase superfamily > receptor-like protein kinase (RLCK-Os)
Cenchrus purpureus, MapMan bin assignment (PLAZA 5.0)

Identifier: 18.4.1.45
Parent bin: Protein modification > phosphorylation > TKL protein kinase superfamily

Genes assigned to this bin (6):
- GWHGAORA063427
- GWHGAORA063433
- GWHGAORA063431
- GWHGAORA012645
- GWHGAORA012618
- GWHGAORA020998
